Organism: Triticum dicoccoides
Source: MapMan bin assignment (PLAZA 5.0)

Genes assigned to this bin (2):
- LOC119337959 (beta-carotene isomerase D27, chloroplastic-like)
- TRIDC7AG058340

MapMan bin: Phytohormone action > strigolactone > biosynthesis > carotenoid isomerase (DWARF27)
Identifier: 11.9.1.1
Parent bin: Phytohormone action > strigolactone > biosynthesis
